One subsystem of EMBL GEMs Streptomyces specialis type strain GW41 1564, a genome-scale metabolic model of Streptomyces specialis type strain GW41 1564: 8 reactions and 6 genes.
The model file names no subsystems; reactions are grouped by the subsystem or pathway that their identifiers have in BiGG, VMH, KEGG or MetaCyc, so a group may be only a fragment of its pathway.

reaction | equation | compartment | EC | gene rule | PMID
D alanyl aminopeptidase | D-Alanyl-D-alanine + H2O → 2 D-Alanine | extracellular space | 3.4.13.22 | WP_059008838.1 | -
Dihydroxy acid dehydratase  2 3 dihydroxy 3 methylpentanoate | (R)-2,3-Dihydroxy-3-methylpentanoate → H2O + R 2 Oxo 3 methylpentanoate | cytosol | - | - | -
Isoleucine dehydrogenase | H2O + L-Isoleucine + NAD+ ⇌ H+ + NADH + Ammonium + R 2 Oxo 3 methylpentanoate | cytosol | 1.4.1.20, 1.4.1.9 | WP_059009730.1 | -
Imidazolonepropionase | H2O + 4-Imidazolone-5-propanoate → N-Formimidoyl-L-glutamate | cytosol | 3.5.2, 3.5.2.7 | WP_059007504.1 | -
Sulfinoalanine decarboxylase | L-Cysteate → CO2 + Taurine | cytosol | 4.1.1.15, 4.1.1.29 | - | -
Tryptophanase  L cysteine | L-Cysteine + H2O → H+ + Hydrogen sulfide + Ammonium + Pyruvate | cytosol | 4.4.1.1, 4.4.1.28, 4.4.1.8 | WP_059010012.1 | -
Ornithine transaminase | 2-Oxoglutarate + L Ornithine → L-Glutamate + L-Glutamate 5-semialdehyde | cytosol | 2.6.1.13 | WP_059008605.1 | -
Ornithine transacetylase | N2-Acetyl-L-ornithine + L-Glutamate ⇌ N-Acetyl-L-glutamate + L Ornithine | cytosol | 2.3.1.35 | WP_079032379.1 | -

Subsystem: Amino acids and related molecules